One subsystem of EMBL GEMs Celeribacter neptunius DSM 26471, a genome-scale metabolic model of Celeribacter neptunius DSM 26471: 13 reactions and 14 genes.
The model file names no subsystems; reactions are grouped by the subsystem or pathway that their identifiers have in BiGG, VMH, KEGG or MetaCyc, so a group may be only a fragment of its pathway.

reaction | equation | compartment | EC | gene rule | PMID
Sedoheptulose 1,7-bisphosphate D-glyceraldehyde-3-phosphate-lyase | Sedoheptulose 1,7-bisphosphate <=> Dihydroxyacetone phosphate + D-Erythrose 4-phosphate | cytosol | 4.1.2.13 | WP_090056891.1 or WP_090059998.1 | -
Transaldolase | Glyceraldehyde 3-phosphate + Sedoheptulose 7-phosphate <=> D-Erythrose 4-phosphate + D-Fructose 6-phosphate | cytosol | 2.2.1.2 | WP_090061288.1 | -
Transketolase | D-Erythrose 4-phosphate + D-Xylulose 5-phosphate <=> D-Fructose 6-phosphate + Glyceraldehyde 3-phosphate | cytosol | 2.2.1.1 | WP_090059995.1 | -
Transketolase | Alpha-D-Ribose 5-phosphate + D-Xylulose 5-phosphate <=> Glyceraldehyde 3-phosphate + Sedoheptulose 7-phosphate | cytosol | 2.2.1.1 | WP_090059995.1 | -
Glucose 6-phosphate dehydrogenase | D-Glucose 6-phosphate + NADP+ <=> 6-phospho-D-glucono-1,5-lactone + H+ + NADPH | cytosol | 1.1.1.49 | WP_090057625.1 | -
6-phosphogluconolactonase | 6-phospho-D-glucono-1,5-lactone + H2O => 6-Phospho-D-gluconate + H+ | cytosol | 3.1.1.31 | WP_090057629.1 | -
6-phosphogluconate dehydratase | 6-Phospho-D-gluconate => 2-Dehydro-3-deoxy-D-gluconate 6-phosphate + H2O | cytosol | 4.2.1.12 | WP_090058817.1 | -
2-dehydro-3-deoxy-phosphogluconate aldolase | 2-Dehydro-3-deoxy-D-gluconate 6-phosphate => Glyceraldehyde 3-phosphate + Pyruvate | cytosol | 4.1.2.55 | WP_090058825.1 | -
Phosphogluconate dehydrogenase | 6-Phospho-D-gluconate + NADP+ => CO2 + NADPH + D-Ribulose 5-phosphate | cytosol | 1.1.1.44 | WP_090062105.1 | -
Ribulose 5-phosphate 3-epimerase | D-Ribulose 5-phosphate <=> D-Xylulose 5-phosphate | cytosol | 5.1.3.1 | WP_090060000.1 or WP_090060749.1 | -
Ribose-5-phosphate isomerase | Alpha-D-Ribose 5-phosphate <=> D-Ribulose 5-phosphate | cytosol | 5.3.1.6 | WP_090055767.1 or WP_090055813.1 | -
Glucose 6 phosphate isomerase | D-Glucose 6-phosphate <=> Beta D glucose 6 phosphate | cytosol | 5.3.1.9 | WP_090057634.1 | -
Beta-D-Glucose-6-phosphate NADP+ 1-oxoreductase | NADP+ + Beta D glucose 6 phosphate => 6-phospho-D-glucono-1,5-lactone + H+ + NADPH | cytosol | 1.1.1.49 | WP_090057625.1 | -

Genes: WP_090058825.1, WP_090058817.1, WP_090056891.1, WP_090059998.1, WP_090057625.1, WP_090057634.1, WP_090062105.1, WP_090057629.1, WP_090060000.1, WP_090060749.1, WP_090055767.1, WP_090055813.1, WP_090061288.1, WP_090059995.1

Subsystem: Pentose phosphate pathway